# Fatty acid biosynthesis - Quatrionicoccus australiensis
KEGG pathway qau00061
Organism: Quatrionicoccus australiensis (Prokaryotes > Bacteria > Betaproteobacteria > Quatrionicoccus)
The steps and any description are KEGG's general ones. This genome's genes are matched to them by orthology.
Class: Metabolism > Lipid metabolism

Fatty acid biosynthesis, elongation (module M00083, complete in this genome):
1. Acetyl-[acyl-carrier protein] + Malonyl-[acyl-carrier protein] => Acetoacetyl-[acp]. Acetyl-[acyl-carrier protein] + Malonyl-[acyl-carrier protein] <=> Acetoacetyl-[acp] + CO2 + Acyl-carrier protein (R04355, EC 2.3.1.179, 2.3.1.41). Catalysed by 3-oxoacyl-[acyl-carrier-protein] synthase I: KI612_19750, KI612_10300; 3-oxoacyl-[acyl-carrier-protein] synthase II: fabF (KI612_09305), KI612_19690.
2. Acetoacetyl-[acp] <=> (3R)-3-Hydroxybutanoyl-[acyl-carrier protein]. (3R)-3-Hydroxybutanoyl-[acyl-carrier protein] + NADP+ <=> Acetoacetyl-[acp] + NADPH + H+ (R04533, EC 1.1.1.100). Catalysed by 3-oxoacyl-[acyl-carrier protein] reductase: fabG (KI612_19765), fabG (KI612_09295).
3. (3R)-3-Hydroxybutanoyl-[acyl-carrier protein] <=> But-2-enoyl-[acyl-carrier protein]. (3R)-3-Hydroxybutanoyl-[acyl-carrier protein] <=> But-2-enoyl-[acyl-carrier protein] + H2O (R04428, EC 4.2.1.59). Catalysed by 3-hydroxyacyl-[acyl-carrier-protein] dehydratase: fabZ (KI612_12100).
4. But-2-enoyl-[acyl-carrier protein] <=> Butyryl-[acp]. Butyryl-[acp] + NAD+ <=> But-2-enoyl-[acyl-carrier protein] + NADH + H+ (R04429, EC 1.3.1.9). Catalysed by enoyl-[acyl-carrier protein] reductase I: fabI (KI612_15525), fabI (KI612_08635). Alternatively: Butyryl-[acp] + NADP+ <=> But-2-enoyl-[acyl-carrier protein] + NADPH + H+ (R04430, EC 1.3.1.10). Catalysed by enoyl-[acyl-carrier protein] reductase I: fabI.
5. Butyryl-[acp] + Malonyl-[acyl-carrier protein] => 3-Oxohexanoyl-[acp]. Butyryl-[acp] + Malonyl-[acyl-carrier protein] <=> 3-Oxohexanoyl-[acp] + CO2 + Acyl-carrier protein (R04952, EC 2.3.1.179, 2.3.1.41). Catalysed by 3-oxoacyl-[acyl-carrier-protein] synthase I: KI612_19750, KI612_10300; 3-oxoacyl-[acyl-carrier-protein] synthase II: fabF, KI612_19690.
6. 3-Oxohexanoyl-[acp] <=> (3R)-3-Hydroxyhexanoyl-[acyl-carrier protein]. (3R)-3-Hydroxyhexanoyl-[acyl-carrier protein] + NADP+ <=> 3-Oxohexanoyl-[acp] + NADPH + H+ (R04953, EC 1.1.1.100). Catalysed by 3-oxoacyl-[acyl-carrier protein] reductase: fabG.
7. (3R)-3-Hydroxyhexanoyl-[acyl-carrier protein] <=> trans-Hex-2-enoyl-[acp]. (3R)-3-Hydroxyhexanoyl-[acyl-carrier protein] <=> trans-Hex-2-enoyl-[acp] + H2O (R04954, EC 4.2.1.59). Catalysed by 3-hydroxyacyl-[acyl-carrier-protein] dehydratase: fabZ.
8. trans-Hex-2-enoyl-[acp] <=> Hexanoyl-[acp]. Hexanoyl-[acp] + NAD+ <=> trans-Hex-2-enoyl-[acp] + NADH + H+ (R04955, EC 1.3.1.9). Catalysed by enoyl-[acyl-carrier protein] reductase I: fabI. Alternatively: Hexanoyl-[acp] + NADP+ <=> trans-Hex-2-enoyl-[acp] + NADPH + H+ (R04956, EC 1.3.1.10). Catalysed by enoyl-[acyl-carrier protein] reductase I: fabI.
9. Hexanoyl-[acp] + Malonyl-[acyl-carrier protein] => 3-Oxooctanoyl-[acp]. Hexanoyl-[acp] + Malonyl-[acyl-carrier protein] <=> 3-Oxooctanoyl-[acp] + CO2 + Acyl-carrier protein (R04957, EC 2.3.1.179, 2.3.1.41). Catalysed by 3-oxoacyl-[acyl-carrier-protein] synthase I: KI612_19750, KI612_10300; 3-oxoacyl-[acyl-carrier-protein] synthase II: fabF, KI612_19690.
10. 3-Oxooctanoyl-[acp] <=> (3R)-3-Hydroxyoctanoyl-[acyl-carrier protein]. (3R)-3-Hydroxyoctanoyl-[acyl-carrier protein] + NADP+ <=> 3-Oxooctanoyl-[acp] + NADPH + H+ (R04536, EC 1.1.1.100). Catalysed by 3-oxoacyl-[acyl-carrier protein] reductase: fabG.
11. (3R)-3-Hydroxyoctanoyl-[acyl-carrier protein] <=> trans-Oct-2-enoyl-[acp]. (3R)-3-Hydroxyoctanoyl-[acyl-carrier protein] <=> trans-Oct-2-enoyl-[acp] + H2O (R04537, EC 4.2.1.59). Catalysed by 3-hydroxyacyl-[acyl-carrier-protein] dehydratase: fabZ.
12. trans-Oct-2-enoyl-[acp] <=> Octanoyl-[acp]. Octanoyl-[acp] + NAD+ <=> trans-Oct-2-enoyl-[acp] + NADH + H+ (R04958, EC 1.3.1.9). Catalysed by enoyl-[acyl-carrier protein] reductase I: fabI. Alternatively: Octanoyl-[acp] + NADP+ <=> trans-Oct-2-enoyl-[acp] + NADPH + H+ (R04959, EC 1.3.1.10). Catalysed by enoyl-[acyl-carrier protein] reductase I: fabI.
13. Octanoyl-[acp] + Malonyl-[acyl-carrier protein] => 3-Oxodecanoyl-[acp]. Octanoyl-[acp] + Malonyl-[acyl-carrier protein] <=> 3-Oxodecanoyl-[acp] + CO2 + Acyl-carrier protein (R04960, EC 2.3.1.179, 2.3.1.41). Catalysed by 3-oxoacyl-[acyl-carrier-protein] synthase I: KI612_19750, KI612_10300; 3-oxoacyl-[acyl-carrier-protein] synthase II: fabF, KI612_19690.
14. 3-Oxodecanoyl-[acp] <=> (3R)-3-Hydroxydecanoyl-[acyl-carrier protein]. (3R)-3-Hydroxydecanoyl-[acyl-carrier protein] + NADP+ <=> 3-Oxodecanoyl-[acp] + NADPH (R04534, EC 1.1.1.100). Catalysed by 3-oxoacyl-[acyl-carrier protein] reductase: fabG.
15. (3R)-3-Hydroxydecanoyl-[acyl-carrier protein] <=> trans-Dec-2-enoyl-[acp]. (3R)-3-Hydroxydecanoyl-[acyl-carrier protein] <=> trans-Dec-2-enoyl-[acp] + H2O (R04535, EC 4.2.1.59). Catalysed by 3-hydroxyacyl-[acyl-carrier-protein] dehydratase: fabZ.
16. trans-Dec-2-enoyl-[acp] <=> Decanoyl-[acp]. Decanoyl-[acp] + NAD+ <=> trans-Dec-2-enoyl-[acp] + NADH + H+ (R04961, EC 1.3.1.9). Catalysed by enoyl-[acyl-carrier protein] reductase I: fabI. Alternatively: Decanoyl-[acp] + NADP+ <=> trans-Dec-2-enoyl-[acp] + NADPH + H+ (R04962, EC 1.3.1.10). Catalysed by enoyl-[acyl-carrier protein] reductase I: fabI.
17. Decanoyl-[acp] + Malonyl-[acyl-carrier protein] => 3-Oxododecanoyl-[acp]. Decanoyl-[acp] + Malonyl-[acyl-carrier protein] <=> 3-Oxododecanoyl-[acp] + CO2 + Acyl-carrier protein (R04963, EC 2.3.1.179, 2.3.1.41). Catalysed by 3-oxoacyl-[acyl-carrier-protein] synthase I: KI612_19750, KI612_10300; 3-oxoacyl-[acyl-carrier-protein] synthase II: fabF, KI612_19690.
18. 3-Oxododecanoyl-[acp] <=> (3R)-3-Hydroxydodecanoyl-[acyl-carrier protein]. (3R)-3-Hydroxydodecanoyl-[acyl-carrier protein] + NADP+ <=> 3-Oxododecanoyl-[acp] + NADPH + H+ (R04964, EC 1.1.1.100). Catalysed by 3-oxoacyl-[acyl-carrier protein] reductase: fabG.
19. (3R)-3-Hydroxydodecanoyl-[acyl-carrier protein] <=> trans-Dodec-2-enoyl-[acp]. (3R)-3-Hydroxydodecanoyl-[acyl-carrier protein] <=> trans-Dodec-2-enoyl-[acp] + H2O (R04965, EC 4.2.1.59). Catalysed by 3-hydroxyacyl-[acyl-carrier-protein] dehydratase: fabZ.
20. trans-Dodec-2-enoyl-[acp] <=> Dodecanoyl-[acyl-carrier protein]. Dodecanoyl-[acyl-carrier protein] + NAD+ <=> trans-Dodec-2-enoyl-[acp] + NADH + H+ (R04724, EC 1.3.1.9). Catalysed by enoyl-[acyl-carrier protein] reductase I: fabI. Alternatively: Dodecanoyl-[acyl-carrier protein] + NADP+ <=> trans-Dodec-2-enoyl-[acp] + NADPH + H+ (R04725, EC 1.3.1.10). Catalysed by enoyl-[acyl-carrier protein] reductase I: fabI.
21. Dodecanoyl-[acyl-carrier protein] + Malonyl-[acyl-carrier protein] => 3-Oxotetradecanoyl-[acp]. Dodecanoyl-[acyl-carrier protein] + Malonyl-[acyl-carrier protein] <=> 3-Oxotetradecanoyl-[acp] + CO2 + Acyl-carrier protein (R04726, EC 2.3.1.179, 2.3.1.41). Catalysed by 3-oxoacyl-[acyl-carrier-protein] synthase I: KI612_19750, KI612_10300; 3-oxoacyl-[acyl-carrier-protein] synthase II: fabF, KI612_19690.
22. 3-Oxotetradecanoyl-[acp] <=> (3R)-3-Hydroxytetradecanoyl-[acyl-carrier protein]. (3R)-3-Hydroxytetradecanoyl-[acyl-carrier protein] + NADP+ <=> 3-Oxotetradecanoyl-[acp] + NADPH + H+ (R04566, EC 1.1.1.100). Catalysed by 3-oxoacyl-[acyl-carrier protein] reductase: fabG.
23. (3R)-3-Hydroxytetradecanoyl-[acyl-carrier protein] <=> trans-Tetradec-2-enoyl-[acp]. (3R)-3-Hydroxytetradecanoyl-[acyl-carrier protein] <=> trans-Tetradec-2-enoyl-[acp] + H2O (R04568, EC 4.2.1.59). Catalysed by 3-hydroxyacyl-[acyl-carrier-protein] dehydratase: fabZ.
24. trans-Tetradec-2-enoyl-[acp] <=> Tetradecanoyl-[acp]. Tetradecanoyl-[acp] + NAD+ <=> trans-Tetradec-2-enoyl-[acp] + NADH + H+ (R04966, EC 1.3.1.9). Catalysed by enoyl-[acyl-carrier protein] reductase I: fabI. Alternatively: Tetradecanoyl-[acp] + NADP+ <=> trans-Tetradec-2-enoyl-[acp] + NADPH + H+ (R04967, EC 1.3.1.10). Catalysed by enoyl-[acyl-carrier protein] reductase I: fabI.
25. Tetradecanoyl-[acp] + Malonyl-[acyl-carrier protein] => 3-Oxohexadecanoyl-[acp]. Tetradecanoyl-[acp] + Malonyl-[acyl-carrier protein] <=> 3-Oxohexadecanoyl-[acp] + CO2 + Acyl-carrier protein (R04968, EC 2.3.1.179, 2.3.1.41). Catalysed by 3-oxoacyl-[acyl-carrier-protein] synthase I: KI612_19750, KI612_10300; 3-oxoacyl-[acyl-carrier-protein] synthase II: fabF, KI612_19690.
26. 3-Oxohexadecanoyl-[acp] <=> (3R)-3-Hydroxypalmitoyl-[acyl-carrier protein]. (3R)-3-Hydroxypalmitoyl-[acyl-carrier protein] + NADP+ <=> 3-Oxohexadecanoyl-[acp] + NADPH + H+ (R04543, EC 1.1.1.100). Catalysed by 3-oxoacyl-[acyl-carrier protein] reductase: fabG.
27. (3R)-3-Hydroxypalmitoyl-[acyl-carrier protein] <=> trans-Hexadec-2-enoyl-[acp]. (3R)-3-Hydroxypalmitoyl-[acyl-carrier protein] <=> trans-Hexadec-2-enoyl-[acp] + H2O (R04544, EC 4.2.1.59). Catalysed by 3-hydroxyacyl-[acyl-carrier-protein] dehydratase: fabZ.
28. trans-Hexadec-2-enoyl-[acp] <=> Hexadecanoyl-[acp]. Hexadecanoyl-[acp] + NAD+ <=> trans-Hexadec-2-enoyl-[acp] + NADH + H+ (R04969, EC 1.3.1.9). Catalysed by enoyl-[acyl-carrier protein] reductase I: fabI. Alternatively: Hexadecanoyl-[acp] + NADP+ <=> trans-Hexadec-2-enoyl-[acp] + NADPH + H+ (R04970, EC 1.3.1.10). Catalysed by enoyl-[acyl-carrier protein] reductase I: fabI.

Fatty acid biosynthesis, initiation (module M00082, complete in this genome):
1. Acetyl-CoA <=> Malonyl-CoA. ATP + Acetyl-CoA + HCO3- <=> ADP + Orthophosphate + Malonyl-CoA (R00742, EC 6.4.1.2). Catalysed by acetyl-CoA carboxylase, biotin carboxylase subunit: accC (KI612_18760); acetyl-CoA carboxylase carboxyl transferase subunit alpha: KI612_16025; acetyl-CoA carboxylase carboxyl transferase subunit beta: accD (KI612_15860); acetyl-CoA carboxylase biotin carboxyl carrier protein: KI612_18765.
2. Malonyl-CoA => Malonyl-[acyl-carrier protein]. Malonyl-CoA + Acyl-carrier protein <=> CoA + Malonyl-[acyl-carrier protein] (R01626, EC 2.3.1.39). Catalysed by [acyl-carrier-protein] S-malonyltransferase: fabD (KI612_09290).
3. From the substrate of step 1: Acetyl-CoA => Acetyl-[acyl-carrier protein]. Reaction R01624. No gene is listed for this step.
4. Acetyl-[acyl-carrier protein] + Malonyl-[acyl-carrier protein] => Acetoacetyl-[acp]. Reaction R04355 (KI612_19750, KI612_10300, fabF, KI612_19690), as in step 1 of module M00083.
* Alternative to steps 3-4: Acetyl-CoA + Malonyl-[acyl-carrier protein] => Acetoacetyl-[acp]. Acetyl-CoA + Malonyl-[acyl-carrier protein] <=> Acetoacetyl-[acp] + CoA + CO2 (R10707, EC 2.3.1.180). Catalysed by 3-oxoacyl-[acyl-carrier-protein] synthase III: KI612_09285, KI612_10270.

Further reactions:
* Hexadecanoic acid => Palmitoyl-CoA. ATP + Hexadecanoic acid + CoA <=> AMP + Palmitoyl-CoA + Diphosphate (R01280, EC 6.2.1.3). Catalysed by long-chain-fatty-acid---CoA ligase: KI612_13200, KI612_00750, KI612_01185.
* Acyl-[acyl-carrier protein] + Malonyl-[acyl-carrier protein] => 3-Oxoacyl-[acyl-carrier protein]. Acyl-[acyl-carrier protein] + Malonyl-[acyl-carrier protein] <=> 3-Oxoacyl-[acyl-carrier protein] + CO2 + Acyl-carrier protein (R02768, EC 2.3.1.179, 2.3.1.41). Catalysed by 3-oxoacyl-[acyl-carrier-protein] synthase I: KI612_19750, KI612_10300; 3-oxoacyl-[acyl-carrier-protein] synthase II: fabF, KI612_19690.
* 3-Oxoacyl-[acyl-carrier protein] <=> (3R)-3-Hydroxyacyl-[acyl-carrier protein]. (3R)-3-Hydroxyacyl-[acyl-carrier protein] + NADP+ <=> 3-Oxoacyl-[acyl-carrier protein] + NADPH + H+ (R02767, EC 1.1.1.100). Catalysed by 3-oxoacyl-[acyl-carrier protein] reductase: fabG.
* (3R)-3-Hydroxyacyl-[acyl-carrier protein] <=> trans-2,3-Dehydroacyl-[acyl-carrier protein]. (3R)-3-Hydroxyacyl-[acyl-carrier protein] <=> trans-2,3-Dehydroacyl-[acyl-carrier protein] + H2O (R10208, EC 4.2.1.59). Catalysed by 3-hydroxyacyl-[acyl-carrier-protein] dehydratase: fabZ.
* trans-2,3-Dehydroacyl-[acyl-carrier protein] <=> Acyl-[acyl-carrier protein]. Acyl-[acyl-carrier protein] + NAD+ <=> trans-2,3-Dehydroacyl-[acyl-carrier protein] + NADH + H+ (R01403, EC 1.3.1.9). Catalysed by enoyl-[acyl-carrier protein] reductase I: fabI.
* trans-2,3-Dehydroacyl-[acyl-carrier protein] <=> Acyl-[acyl-carrier protein]. Acyl-[acyl-carrier protein] + NADP+ <=> trans-2,3-Dehydroacyl-[acyl-carrier protein] + NADPH + H+ (R01404, EC 1.3.1.10). Catalysed by enoyl-[acyl-carrier protein] reductase I: fabI.
* Hexadecanoyl-[acp] + Malonyl-[acyl-carrier protein] => 3-Oxostearoyl-[acp]. Hexadecanoyl-[acp] + Malonyl-[acyl-carrier protein] <=> 3-Oxostearoyl-[acp] + Acyl-carrier protein + CO2 (R07762, EC 2.3.1.179, 2.3.1.41). Catalysed by 3-oxoacyl-[acyl-carrier-protein] synthase I: KI612_19750, KI612_10300; 3-oxoacyl-[acyl-carrier-protein] synthase II: fabF, KI612_19690.
* 3-Oxostearoyl-[acp] <=> (3R)-3-Hydroxyoctadecanoyl-[acyl-carrier protein]. 3-Oxostearoyl-[acp] + NADPH + H+ <=> (3R)-3-Hydroxyoctadecanoyl-[acyl-carrier protein] + NADP+ (R07763, EC 1.1.1.100). Catalysed by 3-oxoacyl-[acyl-carrier protein] reductase: fabG.
* (3R)-3-Hydroxyoctadecanoyl-[acyl-carrier protein] <=> (2E)-Octadecenoyl-[acp]. (3R)-3-Hydroxyoctadecanoyl-[acyl-carrier protein] <=> (2E)-Octadecenoyl-[acp] + H2O (R07764, EC 2.3.1.-, 4.2.1.-). Catalysed by 3-hydroxyacyl-[acyl-carrier-protein] dehydratase: fabZ.
* (2E)-Octadecenoyl-[acp] <=> Octadecanoyl-[acyl-carrier protein]. (2E)-Octadecenoyl-[acp] + NADH + H+ <=> Octadecanoyl-[acyl-carrier protein] + NAD+ (R07765, EC 1.3.1.9). Catalysed by enoyl-[acyl-carrier protein] reductase I: fabI.
* Long-chain fatty acid => Long-chain acyl-CoA. ATP + Long-chain fatty acid + CoA <=> AMP + Diphosphate + Long-chain acyl-CoA (R00390, EC 6.2.1.3). Catalysed by long-chain-fatty-acid---CoA ligase: KI612_13200, KI612_00750, KI612_01185.

Other genes on the map:
* KI612_19685: acyl carrier protein [K02078]
* KI612_19695: acyl carrier protein [K02078]
* KI612_08850: acyl carrier protein [K02078]
* acpP (KI612_09300): acyl carrier protein [K02078]
* KI612_10295: acyl carrier protein [K02078]

Modules complete in this genome:
* beta-Oxidation, acyl-CoA synthesis (M00086)
* Fatty acid biosynthesis, initiation (M00082)
* Fatty acid biosynthesis, elongation (M00083)
